Organism: Solanum lycopersicum
Source: MapMan bin assignment (MapMan store resource 539)

Genes assigned to this bin (1):
- LOC101249127 (uncharacterized LOC101249127)

MapMan bin: Vesicle trafficking > anterograde trafficking > vesicle tethering > TRAPP-I tethering complex > component TRAPPC4/TRS23
Identifier: 22.1.3.1.4
Parent bin: Vesicle trafficking > anterograde trafficking > vesicle tethering > TRAPP-I tethering complex
